MapMan bin: Phytohormone action > auxin > conjugation and degradation
Species: Petunia axillaris
Database: MapMan bin assignment (PLAZA 5.0)
Identifier: 11.2.3
Parent bin: Phytohormone action > auxin
Child terms with annotated genes: Phytohormone action > auxin > conjugation and degradation > indole-3-acetic acid-amido synthetase (4); Phytohormone action > auxin > conjugation and degradation > indole-3-acetic acid carboxyl methyltransferase (MES17) (2); Phytohormone action > auxin > conjugation and degradation > SAM dependent carboxyl methyltransferase (IAMT1) (2); Phytohormone action > auxin > conjugation and degradation > indole-3-acetic acid dioxygenase (2)

Phytohormone action > auxin > conjugation and degradation > indole-3-acetic acid-amido synthetase (4):
Peaxi162Scf00016g02523, Peaxi162Scf00007g01617, Peaxi162Scf01306g00016, Peaxi162Scf00945g00013

Phytohormone action > auxin > conjugation and degradation > indole-3-acetic acid carboxyl methyltransferase (MES17) (2):
Peaxi162Scf00073g02223 Peaxi162Scf00304g00714

Phytohormone action > auxin > conjugation and degradation > SAM dependent carboxyl methyltransferase (IAMT1) (2):
Peaxi162Scf00235g00733, Peaxi162Scf00339g01130

Phytohormone action > auxin > conjugation and degradation > indole-3-acetic acid dioxygenase (2):
Peaxi162Scf00406g00613, Peaxi162Scf00981g00113
